E3_HECT_FAMILY
Glycine max, PlantGSEA

E3 - HECT family

Genes (19):
- Glyma11g11490
- Glyma10g05620
- Glyma17g01200
- Glyma03g34650
- Glyma08g09270
- Glyma17g04180
- Glyma14g36180
- Glyma05g26360
- Glyma13g19980
- Glyma09g03680
- Glyma07g36390
- Glyma04g00530
- Glyma19g37310
- Glyma04g10490
- Glyma06g00600
- Glyma02g38020
- Glyma07g39550
- Glyma12g03640
- Glyma17g01210
